# Carotenoid biosynthesis - Amycolatopsis rhabdoformis
KEGG pathway arhd00906
Organism: Amycolatopsis rhabdoformis (Prokaryotes > Bacteria > Actinomycetota > Amycolatopsis)
Projected from a reference pathway through KEGG orthologs, so not all of it need apply to this organism.
Only part of this genome's gene assignments is listed here.
Class: Metabolism > Metabolism of terpenoids and polyketides

Reactions
- 15-cis-Phytoene => all-trans-Phytofluene. 15-cis-Phytoene + Acceptor <=> all-trans-Phytofluene + Reduced acceptor (R09692, EC 1.3.99.28, 1.3.99.29, 1.3.99.31). Catalysed by phytoene desaturase: crtI (VSH64_00790).
- all-trans-Phytofluene => all-trans-zeta-Carotene. all-trans-Phytofluene + Acceptor <=> all-trans-zeta-Carotene + Reduced acceptor (R04787, EC 1.3.99.28, 1.3.99.29, 1.3.99.31). Catalysed by phytoene desaturase: crtI.
- all-trans-zeta-Carotene => all-trans-Neurosporene. all-trans-zeta-Carotene + Reduced acceptor + Oxygen <=> all-trans-Neurosporene + 2 H2O + Acceptor (R04798, EC 1.3.99.26, 1.3.99.28, 1.3.99.31). Catalysed by phytoene desaturase: crtI.
- all-trans-Neurosporene => Lycopene. all-trans-Neurosporene + Reduced acceptor + Oxygen <=> Lycopene + Acceptor + 2 H2O (R04800, EC 1.3.99.26, 1.3.99.31). Catalysed by phytoene desaturase: crtI.
